EMBL GEMs Fibrisoma limi BUZ 3, a genome-scale metabolic model of Fibrisoma limi BUZ 3: subsystems with one or two reactions
The model file names no subsystems; reactions are grouped by the subsystem or pathway that their identifiers have in BiGG, VMH, KEGG or MetaCyc, so a group may be only a fragment of its pathway.

Ubiquinone and other terpenoid-quinone biosynthesis
1. 2 succinyl 6 hydroxy 2 4 cyclohexadiene 1 carboxylate synthase (2S6HCCi), EC 2.2.1.9, 2.5.1.64, 4.1.1.71
   2-Oxoglutarate + H+ + Isochorismate -> 2-Succinyl-6-hydroxy-2,4-cyclohexadiene-1-carboxylate + CO2 + Pyruvate  (cytosol)
   Genes: WP_009281968.1

Urea cycle and metabolism of amino groups
1. 4-Aminobutyraldehyde:NAD+ oxidoreductase (4ABUTD), EC 1.2.1.3
   4-Aminobutanal + H2O + NADP+ -> 4-Aminobutanoate + 2 H+ + NADPH  (cytosol)
   Genes: WP_009281628.1

Propanoate metabolism
1. Acetyl-CoA synthase (propionate) (ACS2), EC 6.2.1.17
   ATP + CoA + Propionate (n-C3:0) -> AMP + Propanoyl-CoA + Diphosphate  (cytosol)
   Genes: WP_009280093.1 or WP_009280914.1
2. Propionyl-CoA carboxylase (PPCOAC), EC 6.4.1.3
   ATP + Bicarbonate + Propanoyl-CoA -> ADP + H+ + (S)-Methylmalonyl-CoA + Phosphate  (cytosol)
   Genes: WP_009280561.1 or (WP_009280561.1 and WP_009280742.1)

Nucleotides and nucleic acids
1. Deoxycytidine kinase (ADADir), EC 2.7.1.145, 2.7.1.213, 2.7.1.74
   ATP + Deoxycytidine -> ADP + DCMP + H+  (cytosol)
   Genes: WP_009282137.1
2. Phosphoribosylformylglycinamidine synthase (PRFGS_1), EC 6.3.5.3
   ATP + N2-Formyl-N1-(5-phospho-D-ribosyl)glycinamide + L-Glutamine + H2O -> ADP + 2-(Formamido)-N1-(5-phospho-D-ribosyl)acetamidine + L-Glutamate + 2 H+ + Phosphate  (cytosol)
   Genes: WP_009284490.1 and WP_040005738.1 and WP_040006428.1

Nucleotides
1. Adenylate kinase (d form) (ADKd)
   DAMP + DATP <-> 2 DADP  (cytosol)
   Genes: WP_009285461.1
2. Sulfate adenylyltransferase (SADT), EC 2.7.7.4
   ATP + H+ + Sulfate -> Adenosine 5'-phosphosulfate + Diphosphate  (cytosol)
   Genes: WP_009281617.1 and WP_009281618.1

Transport of unknown mechanism
1. Acetamide transport, extracellular (ADtr)
   Acetamide [extracellular space] <-> Acetamide [cytosol]

IMP Biosynthesis
1. Phosphoribosylaminoimidazole carboxylase (AIRCr), EC 4.1.1.21
   5-amino-1-(5-phospho-D-ribosyl)imidazole + CO2 <-> 5-amino-1-(5-phospho-D-ribosyl)imidazole-4-carboxylate + H+  (cytosol)
   Genes: WP_009284725.1 and WP_083882517.1

Glycerolipid metabolism
1. Alcohol dehydrogenase  glycerol  NADP (ALCD19y), EC 1.1.1.72
   D-Glyceraldehyde + H+ + NADPH -> Glycerol + NADP+  (cytosol)
   Genes: WP_009283729.1 or WP_009285835.1
2. D-Glyceraldehyde dehydrogenase (GLYALDDr), EC 1.2.1.3
   D-Glyceraldehyde + H2O + NAD+ -> (R)-Glycerate + 2 H+ + NADH  (cytosol)
   Genes: WP_009281628.1 or WP_009282562.1

Redox Metabolism
1. Peroxidase (multiple substrates) (PRDX), EC 1.11.1.7
   Hydrogen peroxide + Methanol -> Formaldehyde + 2 H2O  (cytosol)
   Genes: WP_009280966.1
2. Aldehyde dehydrogenase  formaldehyde  NAD (ALDD1), EC 1.2.1.46
   Formaldehyde + H2O + NAD+ -> Formate + 2 H+ + NADH  (cytosol)
   Genes: WP_009280747.1 or WP_009281325.1 or WP_009282562.1

Starch metabolism
1. Amylose hydrolysis by alpha-1,4-amylase (AMYLe)
   199 H2O + Amylose (n=300 repeat units, alpha-1,4-glc) -> 100 D-Glucose + 100 Maltose  (extracellular space)
   Genes: WP_009282477.1

Phenylalanine, tyrosine and tryptophan biosynthesis
1. Anthranilate synthase 2 (ANS2), EC 4.1.3.27
   Chorismate + Ammonium -> Anthranilate + H+ + H2O + Pyruvate  (cytosol)
   Genes: WP_009285234.1 and WP_009285235.1

Urea cycle/amino group metabolism
1. Arginase (ARGN), EC 3.5.3.1
   L-Arginine + H2O -> Ornithine + Urea  (cytosol)
   Genes: WP_009284184.1

Glycine, serine and threonine metabolism
1. Betaine-aldehyde dehydrogenase (BETALDHx), EC 1.2.1.8
   Betaine aldehyde + H2O + NAD+ -> Glycine betaine + 2 H+ + NADH  (cytosol)
   Genes: WP_009282558.1
2. Glycine-cleavage complex (GCCa), EC 1.4.4.2
   Glycine + H+ + Lipoylprotein -> CO2 + S Aminomethyldihydrolipoylprotein  (cytosol)

Butanoate metabolism
1. R R  butanediol dehydrogenase (BTDD_RR), EC 1.1.1.4
   NAD+ + R R 2 3 Butanediol <-> H+ + NADH + R Acetoin  (cytosol)
   Genes: WP_009282044.1
2. HCO3 equilibration reaction (HCO3E), EC 4.2.1.1
   CO2 + H2O <-> H+ + Bicarbonate  (cytosol)
   Genes: WP_009279759.1 or WP_009281924.1 (can also be spontaneous)

Cellulose Metabolism
1. Cellobiose phosphorylase (CEPA), EC 2.4.1.20
   Phosphate + Cellobiose <-> D-Glucose 1-phosphate + D-Glucose  (cytosol)
2. Endoglucanase (beta-1,4 glc) (extracellular) (EGLUCe)
   124 H2O + Celluose (n=500 repeating units, beta-1,4 glc) -> 125 Cellulose (n=4 repeating units)  (extracellular space)
   Genes: WP_040005841.1

Transport, ABC system
1. Choline sulfate ABC transporter (CHOLSabc)
   ATP [cytosol] + H2O [cytosol] + Choline sulfate [periplasm] -> ADP [cytosol] + H+ [cytosol] + Phosphate [cytosol] + Choline sulfate [cytosol]

Alternate Carbon and Nitrogen source, Amines and Polyamines Metabolism
1. CHOLINE-SULFATASE-RXN (CHOLSH), EC 3.1.6.6
   H2O + Choline sulfate -> Choline + H+ + Sulfate  (cytosol)
   Genes: WP_009281538.1

cyanophycin metabolism
1. Cyanophycinase (CYPHYC)
   2 H2O + Cyanophycin (multi-Larginyl-poli [L--aspartic acid]) polimer (n+2) -> L-Arginine + L-Aspartate + Cyanophycin (multi-Larginyl-poli [L--aspartic acid]) polimer (n)  (cytosol)
   Genes: WP_009280583.1
2. Cyanophycin sinthetase (CYPHYS)
   L-Arginine + L-Aspartate + 2 ATP + Cyanophycin (multi-Larginyl-poli [L--aspartic acid]) polimer (n) -> 2 ADP + 2 H+ + 2 Phosphate + Cyanophycin (multi-Larginyl-poli [L--aspartic acid]) polimer (n+2)  (cytosol)
   Genes: WP_009280581.1

Purine metabolism
1. Deoxyadenosine kinase (DADNK), EC 2.7.1.76
   ATP + Deoxyadenosine -> ADP + DAMP + H+  (cytosol)
   Genes: WP_009282137.1

Folate biosynthesis
1. Dihydroneopterin aldolase (DHNPA_1)
   Dihydroneopterin -> Glycolaldehyde + 2 Amino 4 hydroxy 6 hydroxymethyl 7 8 dihydropteridine  (cytosol)
   Genes: WP_009279966.1 or WP_009284647.1
2. Dihydropteroate synthase (DHPS)
   4-Aminobenzoate + 2 Amino 4 hydroxy 6 hydroxymethyl 7 8 dihydropteridine -> Dihydropteroate + H2O  (cytosol)
   Genes: WP_009281848.1

UTP/CTP de novo Synthesis
1. DHORD3, EC 1.3.3.1
   (S)-Dihydroorotate + Menaquinone 6 <-> Orotate + Menaquinol 6  (cytosol)
   Genes: WP_009284671.1

Tetrahydrobiopterin
1. 6,7-dihydropteridine reductase (DHPR), EC 1.5.1.34
   H+ + NADH + 6,7-Dihydrobiopterin -> NAD+ + Tetrahydrobiopterin  (cytosol)

Polyprenyl Metabolism
1. Decaprenyl synthase (DPPS), EC 2.5.1.91
   Farnesyl diphosphate + 7 Isopentenyl diphosphate -> 7 Diphosphate + All trans Decaprenyl diphosphate  (cytosol)
   Genes: WP_009284693.1
2. Undecaprenyl-diphosphate synthase (UDPDPS)
   Isopentenyl diphosphate + All trans Decaprenyl diphosphate -> Diphosphate + Undecaprenyl diphosphate  (cytosol)
   Genes: WP_009284693.1

Methane metabolism
1. Formate dehydrogenase (FDH), EC 1.2.1.2
   Formate + NAD+ -> CO2 + NADH  (cytosol)
   Genes: WP_009284183.1 and WP_009284185.1

Photosynthesis
1. Ferredoxin---NADP+ reductase (FNOR), EC 1.18.1.2
   H+ + NADP+ + 2 Reduced ferredoxin <-> NADPH + 2 Oxidized ferredoxin  (cytosol)

Glycolysis
1. GADktpp, EC 1.1.99.3
   FAD [cytosol] + D-Gluconate [periplasm] <-> FADH2 [cytosol] + 2-Dehydro-D-gluconate [periplasm]
   Genes: WP_009283446.1 and WP_009285238.1

One carbon pool by folate
1. Glycine cleavage complex (GCCb), EC 2.1.2.10
   5,6,7,8-Tetrahydrofolate + S Aminomethyldihydrolipoylprotein -> 5,10-Methylenetetrahydrofolate + Ammonium + Dihydrolipolprotein  (cytosol)
   Genes: WP_009280085.1 or (WP_009280085.1 and WP_009285836.1)

Putative Transporters
1. D-glucarate transport via proton symport, reversible (GLCRt2r)
   D-Glucarate [extracellular space] + H+ [extracellular space] <-> D-Glucarate [cytosol] + H+ [cytosol]

Glyoxylate Metabolism
1. Glycerate kinase (GLYCK), EC 2.7.1.31
   ATP + (R)-Glycerate -> 3-Phospho-D-glycerate + ADP + H+  (cytosol)
   Genes: WP_009284216.1

Glycogen Metabolism
1. Glycogen hydrolysis by samylases (GLYCOe)
   1124 H2O + Glycogen (n=1500 repeat units) (glc alpha 1,4/6 glc) -> 750 D-Glucose + 375 Maltose  (extracellular space)
   Genes: WP_009282477.1

Calvin cycle/Pentose phosphate pathway
1. Glyoxalase I; Ni-dependent (GLYOX_1), EC 4.4.1.5
   (R)-S-Lactoylglutathione <-> Reduced glutathione + Methylglyoxal  (cytosol)
   Genes: WP_009285179.1

Glutathione metabolism
1. Glutathione peridoxase (GTHPi), EC 1.11.1.9
   2 Reduced glutathione + Hydrogen peroxide -> Oxidized glutathione + 2 H2O  (cytosol)
   Genes: WP_009283883.1
2. 5-Oxoproline amidohydrolase (ATP-hydrolysing) (ir) (OPAH), EC 3.5.2.9
   ATP + 2 H2O + 5-Oxoproline -> ADP + L-Glutamate + H+ + Phosphate  (cytosol)
   Genes: WP_009282451.1

Citrate cycle (TCA cycle)
1. Isocitrate dehydrogenase (NAD) (ICDHx), EC 1.1.1.41
   Isocitrate + NAD+ <-> 2-Oxoglutarate + CO2 + NADH  (cytosol)
   Genes: WP_009282185.1

ICIT transport
1. Isocitrate transport inout via proton symport (ICITt2)
   H+ [extracellular space] + Isocitrate [extracellular space] <-> H+ [cytosol] + Isocitrate [cytosol]
   Genes: WP_009279950.1

Fatty acid elongation
1. B-ketoacyl synthetase (palmitate, n-C16:0) (KAS8), EC 2.3.1.85
   Acetyl-CoA + 20 H+ + 7 Malonyl-CoA + 14 NADPH -> 7 CO2 + 8 CoA + 6 H2O + Hexadecanoate (n-C16:0) + 14 NADP+  (cytosol)
   Genes: WP_009282136.1 and WP_009284999.1

Respiratory chain
1. LDH D1 (LDH_D1)
   D-Lactate + Menaquinone 6 -> Pyruvate + Menaquinol 6  (cytosol)
   Genes: WP_009285506.1

Laminarine Metabolism
1. Laminarinase (extracellular) (LMNe)
   14 H2O + Laminarin (n=30 repeat units, beta -1,3 glc) -> 15 Laminaribiose  (extracellular space)
   Genes: WP_009280395.1

1 2 Propanediol Catabolism
1. Methylmalonate-semialdehyde dehydrogenase (propanol) (MMSAD2), EC 1.2.1.87
   CoA + NAD+ + Propanal <-> H+ + NADH + Propanoyl-CoA  (cytosol)

Nicotinate and nicotinamide metabolism
1. NAPRTase (NAPRT), EC 2.4.2.11
   H+ + Nicotinate + 5-Phospho-alpha-D-ribose 1-diphosphate -> Nicotinate D-ribonucleotide + Diphosphate  (cytosol)
   Genes: WP_009283160.1

Other
1. Ammomnium proton dissociation (NH3c)
   H+ + Ammonia <-> Ammonium  (cytosol)
   Genes: none (spontaneous)

Biomass and maintenance functions
1. Nucleoside-triphosphatase (ATP) (NTP1), EC 3.6.4.9
   ATP + H2O -> ADP + H+ + Phosphate  (cytosol)
   Genes: WP_009279962.1 or WP_009281990.1 or WP_009284088.1
2. ATP maintenance requirement (ATPM), EC 3.6.1.15, 3.6.1.3, 3.6.1.5
   ATP + H2O -> ADP + H+ + Phosphate  (cytosol)
   Genes: none (spontaneous)

Arabinogalactan biosynthesis
1. Rhamnosyltransferase (LPS O16 antigen biosynthesis) (O16RHAT)
   DTDP-L-rhamnose + Undecaprenyl diphospho N-acetyl-glucosamine -> DTDP + H+ + Rhamanosyl-N-acetylglucosamyl-undecaprenyl diphosphate  (cytosol)
   Genes: WP_009284548.1

Aromatic Acid Breakdown
1. Phenylacetic acid transport via outer membrane porin (PACt1)
   Phenylacetic acid [extracellular space] <-> Phenylacetic acid [periplasm]
   Genes: WP_040006425.1

Gluconeogenesis
1. Pyruvate dehydrogenase (lipoamide) (PDHa), EC 1.2.4.1
   H+ + Pyruvate + Lipoamide -> CO2 + S-Acetyldihydrolipoamide  (cytosol)
   Genes: WP_009285427.1
2. Pyruvate dehydrogenase (dihydrolipoamide) reversible (PDHbr), EC 2.3.1.12
   CoA + S-Acetyldihydrolipoamide <-> Acetyl-CoA + Dihydrolipoamide  (cytosol)

Homogentisate Pathway
1. L-Phenylalanine,tetrahydrobiopterin:oxygen oxidoreductase (4-hydroxylating) Phenylalanine, tyrosine and tryptophan biosynthesis EC:1.14.16.1 (PHETHPTOX)
   O2 + L-Phenylalanine + Tetrahydrobiopterin -> H2O + L-Tyrosine + 6,7-Dihydrobiopterin  (cytosol)
   Genes: WP_009284270.1

Respiration
1. Polyphosphate kinase (PPK2r)
   ATP + Diphosphate -> ADP + Inorganic triphosphate  (cytosol)
   Genes: WP_009284082.1 or WP_040006553.1
2. Polyphosphate kinase (PPKr)
   ATP + Phosphate -> ADP + Diphosphate  (cytosol)
   Genes: WP_040006553.1

Vitamin B6 metabolism
1. Pyridoxine oxidase (PYDXNO), EC 1.4.3.5
   O2 + Pyridoxine -> Hydrogen peroxide + Pyridoxal  (cytosol)
   Genes: WP_040005563.1

Pyridoxine Metabolism
1. Pyridoxal oxidase (PYDXO), EC 1.4.3.5
   2 Hydrogen peroxide + Pyridoxamine -> 2 H2O + Ammonium + 0.5 O2 + Pyridoxal  (cytosol)
   Genes: WP_040005563.1

Galactose metabolism
1. Raffinose galactohydrolase (RAFGH), EC 3.2.1.22
   H2O + Raffinose -> D-Galactose + Sucrose  (cytosol)
   Genes: WP_009282573.1

Raffinose Metabolism
1. Raffinose hydrolyzing enzyme (RAFH), EC 3.2.1.26
   H2O + Raffinose -> D-Fructose + Melibiose  (cytosol)
   Genes: WP_009279936.1 or WP_009280787.1

Alternate Carbon source
1. Raffinose hydrolase (RAFHpp), EC 3.2.1.26
   H2O + Raffinose -> D-Fructose + Melibiose  (periplasm)
   Genes: WP_009279936.1

Pentose and glucuronate interconversions
1. Ribitol transport in via proton symporter (Rbtt2)
   H+ [extracellular space] + Ribitol [extracellular space] -> H+ [cytosol] + Ribitol [cytosol]
2. Ribitol dehydrogenase (RBTDG), EC 1.1.1.56
   NAD+ + Ribitol <-> H+ + NADH + D-Ribulose  (cytosol)
   Genes: WP_040006885.1

Fructose and mannose metabolism
1. L-rhamnose transport via proton symport (RMNt)
   H+ [extracellular space] + L-Rhamnose [extracellular space] -> H+ [cytosol] + L-Rhamnose [cytosol]
   Genes: WP_009283694.1
2. D sorbitol dehydrogenase  D fructose producing (SBTD_D2), EC 1.1.1.15
   NAD+ + D-Sorbitol -> D-Fructose + H+ + NADH  (cytosol)
   Genes: WP_009279909.1 or WP_009282044.1 or WP_009283914.1

Secondary transporters
1. D sorbitol transport in via proton symport (SBTt2)
   H+ [extracellular space] + D-Sorbitol [extracellular space] -> H+ [cytosol] + D-Sorbitol [cytosol]

Glycogen and sucrose metabolism
1. Sucrose phosphate synthase (SPS), EC 2.4.1.14
   D-Fructose 6-phosphate + UDPglucose -> H+ + Sucrose 6-phosphate + UDP  (cytosol)
   Genes: WP_009281159.1

Lipopolysaccharide biosynthesis
1. DTDP-4-dehydrorhamnose reductase (TDPDRRr), EC 1.1.1.133
   DTDP-L-rhamnose + NADP+ <-> DTDP-4-dehydro-6-deoxy-L-mannose + H+ + NADPH  (cytosol)
   Genes: WP_009285708.1

Cofactor and Prosthetic Group Metabolism
1. Hydrogen peroxide reductase (thioredoxin) (THIORDXi), EC 1.11.1.16
   Hydrogen peroxide + Reduced thioredoxin -> 2 H2O + Oxidized thioredoxin  (cytosol)
   Genes: (WP_009280807.1 and WP_009281063.1) or (WP_009281063.1 and WP_009285648.1)

Tryptophan metabolism
1. Tryptophan transaminase (TRPTA), EC 2.6.1.27
   2-Oxoglutarate + L-Tryptophan <-> L-Glutamate + Indolepyruvate  (cytosol)
   Genes: WP_009283758.1